Organism: Beta vulgaris
Source: MapMan bin assignment (PLAZA 5.0)

Genes assigned to this bin (3):
- EL10Ac6g13522
- EL10Ac6g15417
- EL10Ac8g20000

MapMan bin: Protein translocation > nucleus > nucleocytoplasmic transport > RanGDP-specific nuclear import factor (NTF2)
Identifier: 23.5.1.6
Parent bin: Protein translocation > nucleus > nucleocytoplasmic transport
